One subsystem of EMBL GEMs Desulfovibrio frigidus DSM 17176, a genome-scale metabolic model of Desulfovibrio frigidus DSM 17176: 7 reactions and 7 genes.
The model file names no subsystems; reactions are grouped by the subsystem or pathway that their identifiers have in BiGG, VMH, KEGG or MetaCyc, so a group may be only a fragment of its pathway.

reaction | equation | compartment | EC | gene rule | PMID
Ribose-5-phosphate isomerase | Alpha-D-Ribose 5-phosphate ⇌ D-Ribulose 5-phosphate | cytosol | 5.3.1.6 | WP_031482473.1 | -
Ribulose 5-phosphate 3-epimerase | D-Ribulose 5-phosphate ⇌ D-Xylulose 5-phosphate | cytosol | 5.1.3.1 | WP_031479607.1 | -
Transketolase | Alpha-D-Ribose 5-phosphate + D-Xylulose 5-phosphate ⇌ Glyceraldehyde 3-phosphate + Sedoheptulose 7-phosphate | cytosol | 2.2.1.1 | WP_031482471.1 or (WP_031481767.1 and WP_084154036.1) | -
Transaldolase | Glyceraldehyde 3-phosphate + Sedoheptulose 7-phosphate ⇌ D-Erythrose 4-phosphate + D-Fructose 6-phosphate | cytosol | 2.2.1.2 | WP_031482897.1 | -
Transketolase | D-Erythrose 4-phosphate + D-Xylulose 5-phosphate ⇌ D-Fructose 6-phosphate + Glyceraldehyde 3-phosphate | cytosol | 2.2.1.1 | WP_031482471.1 or (WP_031481767.1 and WP_084154036.1) | -
Phosphofructokinase (s7p) | ATP + Sedoheptulose 7-phosphate → ADP + H+ + Sedoheptulose 1,7-bisphosphate | cytosol | 2.7.1.11 | - | -
Sedoheptulose-bisphosphatase | H2O + Sedoheptulose 1,7-bisphosphate → Phosphate + Sedoheptulose 7-phosphate | cytosol | 3.1.3.37 | WP_031485224.1 | -

Genes: WP_031479607.1, WP_031482473.1, WP_031485224.1, WP_031482897.1, WP_031482471.1, WP_031481767.1, WP_084154036.1

Subsystem: Pentose phosphate pathway